Organism: Arabis alpina
Source: PlantRegMap
Method: promoter motif matches that lie in conserved elements or pass the FunTFBS conservation filter

Targets with a functional binding site (FunTFBS) (45):
AALP_AA1G001700, AALP_AA1G094700, AALP_AA1G169000, AALP_AA1G192700, AALP_AA1G230600, AALP_AA1G270300, AALP_AA2G035400, AALP_AA2G101500, AALP_AA2G104100, AALP_AA2G129100, AALP_AA2G136200, AALP_AA2G181400, AALP_AA2G221800, AALP_AA2G244000, AALP_AA3G026600, AALP_AA3G089500, AALP_AA3G090700, AALP_AA3G151300, AALP_AA3G179200, AALP_AA3G261000, AALP_AA4G187100, AALP_AA4G196700, AALP_AA4G197300, AALP_AA5G000900, AALP_AA5G021600,
AALP_AA5G142500, AALP_AA6G275200, AALP_AA6G290400, AALP_AA7G178800, AALP_AA7G219200, AALP_AA8G023300, AALP_AA8G167900, AALP_AA8G170400, AALP_AA8G179000, AALP_AA8G219400, AALP_AA8G219500, AALP_AA8G232500, AALP_AA8G245800, AALP_AA8G325800, AALP_AA8G363000, AALP_AA8G425700, AALP_AA8G450500, AALP_AAs48501U000100, AALP_AAs49083U000200, AALP_AAs50902U000900

Targets with a motif in a conserved element (171):
AALP_AA5G171400, AALP_AA5G263400, AALP_AA6G331100, AALP_AA4G250200, AALP_AA5G250900, AALP_AA6G157200, AALP_AA1G189900, AALP_AA1G180300, AALP_AA4G228100, AALP_AA8G040400, AALP_AA8G390300, AALP_AAs61025U000200, AALP_AA7G134700, AALP_AA8G054500, AALP_AA1G196300, AALP_AA7G019500, AALP_AA6G207400, AALP_AAs55560U000200, AALP_AA3G087800, AALP_AA1G055900, AALP_AA3G083900, AALP_AA1G104400, AALP_AA8G414800, AALP_AA3G352700, AALP_AA6G089400,
AALP_AA8G207400, AALP_AA3G091600, AALP_AA1G160500, AALP_AA6G301800, AALP_AA8G262000, AALP_AA8G321900, AALP_AA4G144200, AALP_AA7G260500, AALP_AA4G259100, AALP_AA3G292100, AALP_AA5G217900, AALP_AA8G494300, AALP_AA3G239700, AALP_AA5G039400, AALP_AA6G121900, AALP_AA7G168000, AALP_AA7G028300, AALP_AA3G132100, AALP_AA1G046000, AALP_AA8G183100, AALP_AA3G085100, AALP_AA3G256900, AALP_AA7G077400, AALP_AA5G059800, AALP_AA5G023500,
AALP_AA3G056800, AALP_AA1G170100, AALP_AA1G035300, AALP_AA5G176400, AALP_AA8G160800, AALP_AA1G048000, AALP_AA8G030700, AALP_AA6G089100, AALP_AA6G300000, AALP_AA1G284900, AALP_AA4G199000, AALP_AA5G233100, AALP_AA8G376700, AALP_AA4G229000, AALP_AA5G237100, AALP_AA1G100800, AALP_AA1G291200, AALP_AA7G260800, AALP_AA1G275000, AALP_AA7G197400, AALP_AA7G156200, AALP_AA8G155600, AALP_AA8G256100, AALP_AA6G149800, AALP_AA7G164400,
AALP_AA8G293000, AALP_AA6G302600, AALP_AA4G193900, AALP_AA1G267800, AALP_AA1G234000, AALP_AA4G010400, AALP_AA7G255000, AALP_AA8G173500, AALP_AA3G288300, AALP_AA8G201500, AALP_AA1G031300, AALP_AA5G050600, AALP_AA1G312700, AALP_AA6G299900, AALP_AAs59055U000200, AALP_AA3G084000, AALP_AA3G117400, AALP_AA7G152100, AALP_AA5G083000, AALP_AA8G116500, AALP_AA2G179900, AALP_AA2G178500, AALP_AA1G307400, AALP_AAs61025U000300, AALP_AA3G221100,
AALP_AA3G047800, AALP_AA4G036700, AALP_AA1G192500, AALP_AA7G033300, AALP_AA1G129900, AALP_AA2G230500, AALP_AA6G279800, AALP_AA8G127900, AALP_AA6G068000, AALP_AA8G389300, AALP_AA2G179000, AALP_AAs62367U000500, AALP_AA7G229500, AALP_AA4G127500, AALP_AA7G260900, AALP_AA4G202000, AALP_AA8G055500, AALP_AA8G122600, AALP_AA6G013200, AALP_AA4G082900, AALP_AA1G269000, AALP_AA5G181100, AALP_AA8G237100, AALP_AA8G139800, AALP_AA3G232800,
AALP_AA2G114200, AALP_AA8G114100, AALP_AA8G047800, AALP_AA7G196100, AALP_AA4G138800, AALP_AA1G142800, AALP_AA8G496900, AALP_AA3G201200, AALP_AA4G010600, AALP_AA6G279600, AALP_AA1G024000, AALP_AA5G095500, AALP_AA4G235800, AALP_AA3G302300, AALP_AA6G005700, AALP_AA4G049100, AALP_AA8G364900, AALP_AA2G109900, AALP_AA4G079700, AALP_AA8G104400, AALP_AA8G497100, AALP_AA1G145600, AALP_AA4G180000, AALP_AA1G309400, AALP_AA1G003500,
AALP_AA6G306300, AALP_AA8G342500, AALP_AA1G076700, AALP_AA4G194200, AALP_AA8G237500, AALP_AA5G179800, AALP_AA2G123300, AALP_AA4G108900, AALP_AA8G157500, AALP_AA8G139900, AALP_AAs55729U000200, AALP_AA8G038400, AALP_AA2G178600, AALP_AA7G269000, AALP_AA7G049600, AALP_AA6G243600, AALP_AA4G267300, AALP_AA3G335500, AALP_AA8G432900, AALP_AA1G045900, AALP_AA7G120400

Regulon: AALP_AA5G095500 targets
